Protoheme biosynthesis in Aureibacillus halotolerans

Class: Porphyrin-containing compound metabolism. Proteins placed by automatic annotation (unreviewed entries).

Member: coproporphyrinogen III oxidase (coproporphyrin-forming) (EC 1.3.3.15). Genes: EV213_10243 (A0A4R6UB99)
  coproporphyrinogen III + 3 O2 = coproporphyrin III + 3 H2O2 [RHEA:43436]
Member: coproporphyrin ferrochelatase (EC 4.99.1.9). Genes: cpfC (EV213_10242, A0A4R6UFU4)
  Fe-coproporphyrin III + 2 H(+) = coproporphyrin III + Fe(2+) [RHEA:49572]
